XMP biosynthesis via de novo pathway in Moniliophthora roreri MCA 2997

Class: Purine metabolism. Proteins placed by automatic annotation (unreviewed entries).

Sub-pathway: XMP from IMP
Step 1 of 1: IMP dehydrogenase (EC 1.1.1.205). Genes: Moror_11073 (V2WUL4)
  IMP + NAD(+) + H2O = XMP + NADH + H(+) [RHEA:11708]
